L-threonine biosynthesis in Marinoscillum furvescens DSM 4134

Class: Amino-acid biosynthesis. Proteins placed by automatic annotation (unreviewed entries).

Sub-pathway: L-threonine from L-aspartate
Step 1 of 5: aspartate kinase (EC 2.7.2.4). Genes: C7460_10958 (A0A3D9L4D4), C7460_101260 (A0A3D9LH64)
  L-aspartate + ATP = 4-phospho-L-aspartate + ADP [RHEA:23776]
Step 1 of 5: aspartate kinase (EC 2.7.2.4); homoserine dehydrogenase (EC 1.1.1.3). Genes: C7460_10478 (A0A3D9L569)
  L-aspartate + ATP = 4-phospho-L-aspartate + ADP [RHEA:23776]
  L-homoserine + NAD(+) = L-aspartate 4-semialdehyde + NADH + H(+) [RHEA:15757]
  L-homoserine + NADP(+) = L-aspartate 4-semialdehyde + NADPH + H(+) [RHEA:15761]
Step 2 of 5: aspartate-semialdehyde dehydrogenase (EC 1.2.1.11). Genes: asd (C7460_105137, A0A3D9L601)
  L-aspartate 4-semialdehyde + phosphate + NADP(+) = 4-phospho-L-aspartate + NADPH + H(+) [RHEA:24284]
Step 3 of 5: homoserine dehydrogenase (EC 1.1.1.3). Genes: C7460_107129 (A0A3D9L3H6)
  L-homoserine + NADP(+) = L-aspartate 4-semialdehyde + NADPH + H(+) [RHEA:15761]
Step 4 of 5: homoserine kinase (EC 2.7.1.39). Genes: thrB (C7460_10475, A0A3D9L5T6)
  L-homoserine + ATP = O-phospho-L-homoserine + ADP + H(+) [RHEA:13985]
Step 5 of 5: threonine synthase (EC 4.2.3.1). Genes: C7460_10474 (A0A3D9L4V5)
  O-phospho-L-homoserine + H2O = L-threonine + phosphate [RHEA:10840]
